Organism: Actinidia chinensis
Source: MapMan bin assignment (PLAZA 5.0)

Genes assigned to this bin (6):
Actinidia19681, Actinidia19799, Actinidia23477, Actinidia24976, Actinidia40030, Actinidia40191

MapMan bin: Protein homeostasis > ubiquitin-proteasome system > ubiquitin-fold protein conjugation > ubiquitin conjugation (ubiquitylation) > ubiquitin-ligase E3 activities > RING-domain E3 ligase activities > E3 ubiquitin ligase (LOG2/LUL)
Identifier: 19.2.2.1.4.3.10
Parent bin: Protein homeostasis > ubiquitin-proteasome system > ubiquitin-fold protein conjugation > ubiquitin conjugation (ubiquitylation) > ubiquitin-ligase E3 activities > RING-domain E3 ligase activities
